# Polyketide sugar unit biosynthesis - Candidatus Brocadia pituitae
KEGG pathway bpit00523
Organism: Candidatus Brocadia pituitae (Prokaryotes > Bacteria > Planctomycetota > Brocadia)
Derived from the reference map by orthology, which does not show that the pathway is active here.
Class: Metabolism > Metabolism of terpenoids and polyketides

## dTDP-L-Rha biosynthesis, Glc-1P => dTDP-L-Rha (module M00793, complete in this genome)
(1) D-Glucose 1-phosphate => dTDP-glucose. dTTP + D-Glucose 1-phosphate <=> Diphosphate + dTDP-glucose (R02328, EC 2.7.7.24). Catalysed by glucose-1-phosphate thymidylyltransferase: BPIT_00210; UDP-N-acetylglucosamine diphosphorylase / glucose-1-phosphate thymidylyltransferase / UDP-N-acetylgalactosamine diphosphorylase / glucosamine-1-phosphate N-acetyltransferase / galactosamine-1-phosphate N-acetyltransferase: BPIT_25190.
(2) dTDP-glucose => dTDP-4-oxo-6-deoxy-D-glucose. dTDP-glucose <=> dTDP-4-oxo-6-deoxy-D-glucose + H2O (R06513, EC 4.2.1.46). Catalysed by dTDP-glucose 4,6-dehydratase: BPIT_03190, BPIT_12880.
(3) dTDP-4-oxo-6-deoxy-D-glucose <=> dTDP-4-dehydro-beta-L-rhamnose (R06514, EC 5.1.3.13). Catalysed by dTDP-4-dehydrorhamnose 3,5-epimerase: BPIT_00200, BPIT_19200.
(4) dTDP-4-dehydro-beta-L-rhamnose => dTDP-L-rhamnose. dTDP-L-rhamnose + NADP+ <=> dTDP-4-dehydro-beta-L-rhamnose + NADPH + H+ (R02777, EC 1.1.1.133). Catalysed by dTDP-4-dehydrorhamnose reductase: BPIT_35580.

## Modules complete in this genome
dTDP-L-Rha biosynthesis, Glc-1P => dTDP-L-Rha (M00793)
